# Photosynthesis > photophosphorylation > photosystem II > assembly > stabilizing factor (Psb33)

Organism: Oryza sativa Kitaake
Source: MapMan bin assignment (PLAZA 5.0)

Genes assigned to this bin (1):
- OsKitaake11g087400

Identifier: 1.1.1.3.13
Parent bin: Photosynthesis > photophosphorylation > photosystem II > assembly
